7-cyano-7-deazaguanine biosynthesis in Nitrobacter winogradskyi Nb-255

Class: Purine metabolism. Proteins placed by automatic annotation (unreviewed entries).

Member: 6-carboxytetrahydropterin synthase (EC 4.1.2.50). Genes: Nwi_2620 (Q3SPB8)
  7,8-dihydroneopterin 3'-triphosphate + H2O = 6-carboxy-5,6,7,8-tetrahydropterin + triphosphate + acetaldehyde + 2 H(+) [RHEA:27966]
Member: 7-carboxy-7-deazaguanine synthase (EC 4.3.99.3). Genes: queE (Nwi_2619, Q3SPB9)
  6-carboxy-5,6,7,8-tetrahydropterin + H(+) = 7-carboxy-7-carbaguanine + NH4(+) [RHEA:27974]
